Pathway: Carbon fixation in photosynthetic organisms - Treponema peruense
KEGG pathway tper00710
Organism: Treponema peruense (Prokaryotes > Bacteria > Spirochaetota > Treponema)
The steps and any description are KEGG's general ones. This genome's genes are matched to them by orthology.
Class: Metabolism > Energy metabolism

## Reductive pentose phosphate cycle (Calvin cycle) (module M00165, partly present)
1. CO2 + D-Ribulose 1,5-bisphosphate => 3-Phospho-D-glycerate. Reaction R00024. No gene is listed for this step.
2. 3-Phospho-D-glycerate => 3-Phospho-D-glyceroyl phosphate. ATP + 3-Phospho-D-glycerate <=> ADP + 3-Phospho-D-glyceroyl phosphate (R01512, EC 2.7.2.3). Catalysed by phosphoglycerate kinase: IWA51_08800.
3. 3-Phospho-D-glyceroyl phosphate => D-Glyceraldehyde 3-phosphate. D-Glyceraldehyde 3-phosphate + Orthophosphate + NAD+ <=> 3-Phospho-D-glyceroyl phosphate + NADH + H+ (R01061, EC 1.2.1.12). Catalysed by glyceraldehyde 3-phosphate dehydrogenase (phosphorylating): gap (IWA51_03970).
4. D-Glyceraldehyde 3-phosphate <=> Glycerone phosphate (R01015, EC 5.3.1.1). Catalysed by triosephosphate isomerase (TIM): IWA51_08795.
5. D-Glyceraldehyde 3-phosphate + Glycerone phosphate => D-Fructose 1,6-bisphosphate. D-Fructose 1,6-bisphosphate <=> Glycerone phosphate + D-Glyceraldehyde 3-phosphate (R01068, EC 4.1.2.13). Catalysed by fructose-bisphosphate aldolase, class II: IWA51_08255.
6. D-Fructose 1,6-bisphosphate => D-Fructose 6-phosphate. Reaction R00762. No gene is listed for this step.
7. D-Fructose 6-phosphate + D-Glyceraldehyde 3-phosphate <=> D-Erythrose 4-phosphate + D-Xylulose 5-phosphate (R01067, EC 2.2.1.1). Catalysed by transketolase: tkt (IWA51_04255).
8. D-Erythrose 4-phosphate + Glycerone phosphate => Sedoheptulose 1,7-bisphosphate. Sedoheptulose 1,7-bisphosphate <=> Glycerone phosphate + D-Erythrose 4-phosphate (R01829, EC 4.1.2.13). Catalysed by fructose-bisphosphate aldolase, class II: IWA51_08255.
9. From the product of step 7: D-Erythrose 4-phosphate + D-Fructose 6-phosphate => Sedoheptulose 7-phosphate + D-Glyceraldehyde 3-phosphate. Sedoheptulose 7-phosphate + D-Glyceraldehyde 3-phosphate <=> D-Erythrose 4-phosphate + D-Fructose 6-phosphate (R08575, EC 2.2.1.2). Catalysed by transaldolase: IWA51_03770.
10. From the product of step 8: Sedoheptulose 1,7-bisphosphate => Sedoheptulose 7-phosphate. Reaction R01845. No gene is listed for this step.
11. Sedoheptulose 7-phosphate + D-Glyceraldehyde 3-phosphate <=> D-Ribose 5-phosphate + D-Xylulose 5-phosphate (R01641, EC 2.2.1.1). Catalysed by transketolase: tkt.
12. D-Ribose 5-phosphate <=> D-Ribulose 5-phosphate (R01056, EC 5.3.1.6). Catalysed by ribose 5-phosphate isomerase A: rpiA (IWA51_02345).
13. From the product of step 11: D-Xylulose 5-phosphate => D-Ribulose 5-phosphate. D-Ribulose 5-phosphate <=> D-Xylulose 5-phosphate (R01529, EC 5.1.3.1). Catalysed by ribulose-phosphate 3-epimerase: rpe (IWA51_08010).
14. D-Ribulose 5-phosphate => D-Ribulose 1,5-bisphosphate. Reaction R01523. No gene is listed for this step.

## Further reactions
Pyruvate => Phosphoenolpyruvate. ATP + Pyruvate + Orthophosphate <=> AMP + Phosphoenolpyruvate + Diphosphate (R00206, EC 2.7.9.1). Catalysed by pyruvate, orthophosphate dikinase: IWA51_01330.
